Clusters of the STRING functional association network
Organism: Vreelandella aquamarina

DDE transposase sub-family, and IS66 Orf2 like protein: SEO02703.1, SEO02729.1, SEO02775.1, SEO02801.1, SEO02827.1
Mixed, incl. Phage derived protein Gp49-like (DUF891), and Domain of unknown function DUF262: SEO02853.1, SEO02887.1, SEO02915.1, SEO02941.1, SEO02972.1, SEO03003.1, SEO03029.1
Mixed, incl. Stomatin/HflK family, and EF-G domain III/V-like: miaA, hfq, hflX, SEN31808.1, SEN31846.1, ftsH
Mixed, incl. Group II intron reverse transcriptase/maturase, and Toxin activity: SEN89854.1, SEN89881.1, SEN89939.1, SEO47105.1, SEO47132.1, SEO47164.1
Mixed, incl. Sigma-70, region 4, and Enzyme binding: SEN18903.1, SEN18924.1, ftsE, SEN18999.1, rpoH, greA, rpoD, SEO01761.1
Mixed, incl. lysyl-tRNA aminoacylation, and Polysaccharide biosynthesis C-terminal domain: SEN31249.1, efp, SEN31323.1, SEO20856.1, SEO20874.1
Mixed, incl. Potassium transport, and Phosphoribosylglycinamide formyltransferase, active site: SEN51723.1, SEN51764.1, SEN51798.1, SEN51830.1, SEN51868.1, fmt, def
Mixed, incl. Pyrimidine metabolism, and Ribosome biogenesis: SEN05692.1, SEN05734.1, SEN05757.1, SEN02444.1, SEN09241.1, SEN09265.1, SEN09295.1, ppc, SEN09350.1, SEN09387.1, rlmD, SEN10237.1, SEN10266.1, nrdI, SEN10324.1, SEN14225.1, SEN14270.1, slmA, dut, SEN19209.1, SEN19249.1, SEN21015.1, SEN21049.1, tmk, adk, SEN42825.1, SEN42865.1, SEN42898.1, der, ndk, SEN61966.1, SEN61993.1, SEN62077.1, SEN62151.1, SEN62196.1, SEN62280.1, SEN62304.1, rlmL, SEN91355.1, SEN97390.1, gmk, SEN97450.1, SEN97474.1, cmk, prmA, SEO20974.1
Mixed, incl. Pyrimidine metabolism, and Glutaredoxin: SEN02444.1, SEN10237.1, SEN10266.1, nrdI, SEN10324.1, SEN14225.1, SEN14270.1, slmA, dut, SEN19209.1, SEN19249.1, SEN21015.1, SEN21049.1, tmk, adk, ndk, SEN61966.1, SEN61993.1, SEN62077.1, SEN62151.1, SEN62196.1, SEN62280.1, SEN62304.1, rlmL, SEN91355.1, SEN97390.1, gmk, SEN97450.1, SEN97474.1, prmA, SEO20974.1
Mixed, incl. Ribonucleoside-diphosphate reductase activity, and Nucleobase-containing compound kinase activity: SEN10237.1, SEN10266.1, nrdI, SEN10324.1, SEN14225.1, SEN14270.1, slmA, dut, SEN19209.1, SEN19249.1, SEN21015.1, SEN21049.1, tmk, adk, ndk, SEN62280.1, rlmL, SEN91355.1, SEN97390.1, gmk, SEN97450.1, SEN97474.1, SEO20974.1
Mixed, incl. Ribonucleoside-diphosphate reductase activity, and Nucleobase-containing compound kinase activity: SEN10237.1, SEN10266.1, nrdI, SEN10324.1, SEN14225.1, SEN14270.1, slmA, dut, SEN19209.1, SEN19249.1, SEN21015.1, SEN21049.1, tmk, adk, ndk, SEN62280.1, rlmL, SEN91355.1
Ribonucleoside-diphosphate reductase activity, and Nucleobase-containing compound kinase activity: SEN10237.1, SEN10266.1, nrdI, SEN10324.1, SEN14225.1, SEN14270.1, tmk, adk, ndk, SEN62280.1, rlmL, SEN91355.1
Ribonucleoside-diphosphate reductase activity, and Nucleobase-containing compound kinase activity: SEN14225.1, SEN14270.1, tmk, adk, ndk, SEN62280.1
Mixed, incl. RelA/SpoT, and Rnk N-terminus: SEN97390.1, gmk, SEN97450.1, SEN97474.1, SEO20974.1
Mixed, incl. RNA capping, and PDZ domain 6: SEN02444.1, SEN61966.1, SEN61993.1, SEN62077.1, SEN62151.1, SEN62196.1, SEN62304.1, prmA
Mixed, incl. Pseudouridine synthase, RsuA/RluB/E/F, and Chromosome partition: SEN05692.1, SEN05734.1, SEN05757.1, SEN09241.1, SEN09265.1, SEN09295.1, ppc, SEN09350.1, SEN09387.1, rlmD, SEN42825.1, SEN42865.1, SEN42898.1, der, cmk
Chromosome partition, and Ferrous iron transport protein B: SEN42825.1, SEN42865.1, SEN42898.1, der, cmk
Mixed, incl. RelA/SpoT, and TRAM domain: SEN09241.1, SEN09265.1, SEN09295.1, ppc, SEN09350.1, SEN09387.1, rlmD
Mixed, incl. tRNA-dihydrouridine synthase, and Methyltransferase complex: trmB, mfd, dusA, SEN54354.1, SEO09816.1, dusB, dusC, SEO17770.1, SEO27902.1, ttcA, SEO37803.1
Methyltransferase complex, and tRNA thio-modification: trmB, mfd, SEO17770.1, SEO27902.1, ttcA, SEO37803.1
tRNA-dihydrouridine synthase, and DNA packaging complex: dusA, SEN54354.1, SEO09816.1, dusB, dusC
Aminoglycan metabolic process, and Cell division site: SEN05536.1, SEN11570.1, SEN26912.1, SEN27002.1, lipA, lipB, SEN27270.1, SEN27318.1, rlpA, SEN27393.1, mrdB, mrdA, rlmH, rsfS, SEN27663.1, SEN27703.1, SEN27734.1, SEN27781.1, mpl, SEN27889.1, SEN27959.1, pepQ, SEN35217.1, murB, ftsZ, ftsA, ftsQ, ddl, murC, murG, ftsW, murD, mraY, murF, murE, ftsI, ftsL, rsmH, SEN40814.1, SEN42431.1, SEN43235.1, SEN51272.1, SEN67660.1, SEN67686.1, nagZ, SEN76526.1, SEN81218.1, SEN81248.1, SEN90163.1, murA, SEO18590.1, mtgA, anmK
Aminoglycan metabolic process, and Cell division site: SEN05536.1, SEN11570.1, SEN26912.1, SEN27002.1, lipA, lipB, SEN27270.1, SEN27318.1, rlpA, SEN27393.1, mrdB, mrdA, rlmH, rsfS, SEN27663.1, SEN27703.1, SEN27734.1, SEN35217.1, murB, ftsZ, ftsA, ftsQ, ddl, murC, murG, ftsW, murD, mraY, murF, murE, ftsI, ftsL, rsmH, SEN40814.1, SEN42431.1, SEN43235.1, SEN51272.1, SEN67660.1, SEN67686.1, nagZ, SEN76526.1, SEN81218.1, SEN81248.1, SEN90163.1, murA, SEO18590.1, mtgA, anmK
Mixed, incl. Cell wall biogenesis/degradation, and Cell division site: lipA, lipB, SEN27270.1, rlpA, SEN27393.1, mrdB, mrdA, rlmH, rsfS, SEN27663.1, SEN27703.1, SEN27734.1, murB, ftsZ, ftsA, ftsQ, ddl, murC, murG, ftsW, murD, mraY, murF, murE, ftsI, ftsL, rsmH, SEN40814.1, SEN43235.1, SEN51272.1, SEN90163.1, murA
Peptidoglycan synthesis, and Cell division site: murB, ftsZ, ftsA, ftsQ, ddl, murC, murG, ftsW, murD, mraY, murF, murE, ftsI, ftsL, rsmH, SEN40814.1, SEN43235.1, SEN51272.1, SEN90163.1, murA
Peptidoglycan synthesis, and Cell division site: ftsZ, ftsA, ftsQ, ddl, murC, murG, ftsW, murD, mraY, murF, murE, ftsI, ftsL
Mur ligase, C-terminal, and Vancomycin resistance: ddl, murC, murG, murD, mraY, murF, murE
Mixed, incl. Protein lipoylation, and Diguanylate cyclase activity: lipA, lipB, SEN27270.1, rlpA, SEN27393.1, mrdB, mrdA, rlmH, rsfS, SEN27663.1, SEN27703.1, SEN27734.1
Mixed, incl. Rare lipoprotein A, and Cell cycle protein: rlpA, SEN27393.1, mrdB, mrdA, rlmH, rsfS
Mixed, incl. Carboxypeptidase activity, and Peptidoglycan turnover: SEN05536.1, SEN11570.1, SEN26912.1, SEN27002.1, SEN27318.1, SEN35217.1, SEN42431.1, SEN67660.1, SEN67686.1, nagZ, SEN76526.1, SEO18590.1, mtgA, anmK
Peptidoglycan turnover, and NlpC/P60 family: SEN05536.1, SEN35217.1, SEN42431.1, nagZ, anmK
Carboxypeptidase, and L,D-transpeptidase catalytic domain: SEN11570.1, SEN26912.1, SEN27002.1, SEN27318.1, SEO18590.1, mtgA
Mixed, incl. Glutaredoxin active site, and Peptidase M24B, X-Pro dipeptidase/aminopeptidase P, conserved site: SEN27781.1, mpl, SEN27889.1, SEN27959.1, pepQ
Mixed, incl. PmbA/TldA metallopeptidase domain 1, and Regulation of cell cycle: minC, SEN17947.1, minE, SEN18004.1, SEN93308.1, SEN93357.1, SEN93409.1, SEN93431.1, SEN93468.1, SEN93489.1, SEN93522.1, SEN93551.1, SEN93587.1
Mixed, incl. Maf-like protein, and Protein self-association: SEN93431.1, SEN93489.1, SEN93522.1, SEN93551.1, SEN93587.1
Structural constituent of ribosome: SEN11848.1, rpsE, rplR, rplF, rpsH, rpsN, rplE, rplX, rplN, rpsQ, rpmC, rplP, rpsC, rplV, rpsS, rplB, rplW, rplD, rplC, rpsJ, rplQ, tuf, fusA, rpsG, rpsL, rplL, rplJ, rplA, rplK, rpsD, rpsK, rpsM, rplO, rpsP, rplS, rpmB, rpmG, rpsO, rpmA, rplU, rplY, rpmF, rpmE, infA, tig, rplT, rpmI, infC, rpsU, rpsF, rpsR, rplI, tsf, rpsB, rpsI, rplM, rpsT
Mixed, incl. Aspartyl protease, and Apolipoprotein N-acyltransferase: SEN13821.1, lnt, lspA, SEN13933.1, SEN13966.1, lspA-3, murJ, SEO35539.1
Mixed, incl. Isoprenoid biosynthetic process, and DNA catabolic process: dxs, SEN22134.1, xseB, SEN35630.1, ispE, ispG, SEN69507.1, SEN78281.1, SEN78366.1, SEN78391.1, ftsB, ispD, ispF, surE, pcm, SEN78626.1, SEN78659.1, rpoS, xseA, dxr, ispH
Isoprenoid biosynthetic process, and DNA catabolic process: dxs, SEN22134.1, xseB, SEN35630.1, ispE, ispG, SEN69507.1, ispD, ispF, xseA, dxr, ispH
Isopentenyl diphosphate metabolic process: ispE, ispG, ispD, ispF, ispH
